Regulon: AALP_AA3G137800 targets
Species: Arabis alpina
Database: PlantRegMap
Method: promoter motif matches that lie in conserved elements or pass the FunTFBS conservation filter

Targets with a functional binding site (FunTFBS) (27):
AALP_AA1G271100, AALP_AA8G425400, AALP_AA5G076200, AALP_AA5G076100, AALP_AA6G049100, AALP_AA5G267000, AALP_AA2G007400, AALP_AA4G200900, AALP_AA2G166400, AALP_AA6G052100, AALP_AA5G193800, AALP_AA8G250300, AALP_AAs42556U000500, AALP_AA8G394400, AALP_AA2G181900, AALP_AA8G198200, AALP_AA8G223800, AALP_AA6G161200, AALP_AA3G015700, AALP_AA8G156000, PFK, AALP_AA3G039800, AALP_AAs62663U000200, AALP_AA5G093900, AALP_AA8G309300,
AALP_AA2G181800, AALP_AA8G038000

Targets with a motif in a conserved element (110):
AALP_AA7G062900, AALP_AA6G155800, AALP_AA8G262700, AALP_AA4G216500, AALP_AA1G284700, AALP_AA8G294500, AALP_AA8G087600, AALP_AA4G067400, AALP_AA3G226200, AALP_AA5G109100, AALP_AA8G415300, AALP_AA1G242200, AALP_AA7G011500, AALP_AA8G036000, AALP_AA3G147100, AALP_AA8G202800, AALP_AA3G060600, AALP_AA1G219900, AALP_AA3G324800, AALP_AA1G103000, AALP_AA3G087900, AALP_AA1G328200, AALP_AA5G059800, AALP_AA7G147500, AALP_AA1G187000,
AALP_AA8G454600, AALP_AA6G189200, AALP_AA8G290500, AALP_AA3G101600, AALP_AA7G147600, AALP_AA1G221000, AALP_AA6G001300, AALP_AA3G150700, AALP_AA6G192200, AALP_AA8G314000, AALP_AA8G142600, AALP_AA1G084100, AALP_AA5G221300, AALP_AA8G124700, AALP_AA2G254300, AALP_AA6G290300, AALP_AA7G149600, AALP_AA1G156800, AALP_AA1G172000, AALP_AA6G190300, AALP_AA3G165200, AALP_AA8G397700, AALP_AA6G197600, AALP_AA3G009700, AALP_AA8G014100,
AALP_AA6G263700, AALP_AA3G011700, AALP_AA7G157300, AALP_AA1G252300, AALP_AA8G291200, AALP_AA8G153400, AALP_AA1G193600, AALP_AA3G232300, AALP_AA6G166700, AALP_AA3G299100, AALP_AA2G194100, AALP_AA1G219800, AALP_AA2G200100, AALP_AA8G202900, AALP_AA6G061500, AALP_AA4G033700, AALP_AA5G105000, AALP_AA1G303500, AALP_AA7G212500, AALP_AA8G207500, AALP_AA2G194200, AALP_AA3G374500, AALP_AA6G303800, AALP_AA1G047100, AALP_AA8G207400,
AALP_AA1G158100, AALP_AA1G339200, AALP_AA8G102700, AALP_AA8G142500, AALP_AA7G177800, AALP_AA1G158200, AALP_AA8G022700, AALP_AA4G064900, AALP_AA1G086300, AALP_AA1G171400, AALP_AA3G150800, AALP_AA8G465000, AALP_AA7G050700, AALP_AA4G253800, AALP_AA1G172100, AALP_AA3G169400, AALP_AA1G092200, AALP_AA8G225800, AALP_AA6G156900, AALP_AA3G115600, AALP_AA7G149700, AALP_AA1G328300, AALP_AA8G069200, AALP_AA4G269300, AALP_AA8G335400,
AALP_AA2G196200, AALP_AA7G050600, AALP_AA1G196200, AALP_AA1G075400, AALP_AA5G142600, AALP_AA1G042300, AALP_AAs65529U000400, AALP_AA6G035100, AALP_AA6G231100, AALP_AA7G201200
